One subsystem of Path2Models BMID000000140799, a genome-scale metabolic model of Arabidopsis thaliana: 5 reactions and 7 genes.
The model assigns no subsystems; reactions are grouped by the KEGG pathway of their KEGG reaction, so a group may be only a fragment of its pathway. Arrows are two-way because the pipeline did not curate directions.

1. R07807_c, EC 3.2.1.23
   H2O + MNXM9338 <=> MNXM7904 + D-galactopyranose  (intracellular)
   Genes: BGAL17 [AT1G72990] or BGAL2 [AT3G52840]

2. R07810_c, EC 3.2.1.52
   H2O + MNXM7904 <=> N-acetyl-D-galactosamine + MNXM9325  (intracellular)
   Genes: HEXO2 [AT1G05590] or HEXO3 [AT1G65590] or HEXO1 [AT3G55260]

3. R07809_c, EC 3.2.1.52
   H2O + MNXM9280 <=> N-acetyl-D-galactosamine + MNXM9325  (intracellular)
   Genes: HEXO2 [AT1G05590] or HEXO3 [AT1G65590] or HEXO1 [AT3G55260]

4. acetyl_CoA_heparan_alpha_D_glucosaminide_N_acetyltransferase, EC 2.3.1.78
   CoA + MNXM9324 <=> acetyl-CoA(4-) + MNXM9287  (intracellular)
   Genes: AT5G27730

5. R07816_c, EC 3.2.1.50
   H2O + MNXM9324 <=> N-acetyl-D-glucosamine + MNXM9329  (intracellular)
   Genes: CYL1 [AT5G13690]

Genes: BGAL17, BGAL2, AT5G27730, HEXO2, HEXO3, HEXO1, CYL1

Subsystem: Glycosaminoglycan degradation